Protoheme biosynthesis in Cellulophaga lytica DSM 7489

Class: Porphyrin-containing compound metabolism. Proteins placed by automatic annotation (unreviewed entries).

Sub-pathway: protoheme from protoporphyrin-IX
Step 1 of 1: protoporphyrin ferrochelatase (EC 4.98.1.1); coproporphyrin ferrochelatase (EC 4.99.1.9). Genes: hemH (Celly_1543, F0R9N5)
  heme b + 2 H(+) = protoporphyrin IX + Fe(2+) [RHEA:22584]
  Fe-coproporphyrin III + 2 H(+) = coproporphyrin III + Fe(2+) [RHEA:49572]
